Organism: Granulicella mallensis MP5ACTX8. Proteins placed by automatic annotation (unreviewed entries).

Sub-pathway: sirohydrochlorin from precorrin-2
Step 1 of 1: precorrin-2 dehydrogenase (EC 1.3.1.76). Genes: AciX8_2762 (G8NNW8)
  precorrin-2 + NAD(+) = sirohydrochlorin + NADH + 2 H(+) [RHEA:15613]

Pathway: siroheme biosynthesis (porphyrin-containing compound metabolism) in Granulicella mallensis MP5ACTX8.
